DNA replication in Paraclostridium bifermentans

Class: Genetic information processing. Proteins placed by automatic annotation (unreviewed entries).

Member: ribonucleoside-diphosphate reductase (EC 1.17.4.1). Genes: nrdE (D4A35_02195, A0A5P3XAR7), nrdF (D4A35_02190, A0A5P3XEK1)
  a 2'-deoxyribonucleoside 5'-diphosphate + [thioredoxin]-disulfide + H2O = a ribonucleoside 5'-diphosphate + [thioredoxin]-dithiol [RHEA:23252]
